Organism: Dictyoglomus thermophilum H-6-12. Proteins placed by automatic annotation (unreviewed entries).

Sub-pathway: CDP-diacylglycerol from sn-glycerol 3-phosphate
Step 3 of 3: phosphatidate cytidylyltransferase (EC 2.7.7.41). Genes: cdsA (DICTH_1072, B5YEG3)
  a 1,2-diacyl-sn-glycero-3-phosphate + CTP + H(+) = a CDP-1,2-diacyl-sn-glycerol + diphosphate [RHEA:16229]

Pathway: CDP-diacylglycerol biosynthesis (phospholipid metabolism) in Dictyoglomus thermophilum H-6-12.
